Phosphatidylethanolamine biosynthesis in Sinocyclocheilus anshuiensis

Class: Phospholipid metabolism. Proteins placed by automatic annotation (unreviewed entries).

Sub-pathway: phosphatidylethanolamine from CDP-diacylglycerol
Step 2 of 2: phosphatidylserine decarboxylase (EC 4.1.1.65). Genes: pisd (A0A671Q039), PISD (A0A671SCY4)
  a 1,2-diacyl-sn-glycero-3-phospho-L-serine + H(+) = a 1,2-diacyl-sn-glycero-3-phosphoethanolamine + CO2 [RHEA:20828]

Not placed at a step:
Other members. Genes: LOC107701914 (A0A671LI50), LOC107698197 (A0A671N0T2), LOC107663576 (A0A671RRR9), LOC107704412 (A0A671T5X3)
